Gut microbiome atlas model msp_0085: Fructose and mannose metabolism
Organism: unclassified Eisenbergiella (metagenomic species pangenome msp_0085)
15 reactions.
The model file names no subsystems; reactions are grouped by the subsystem or pathway that their identifiers have in BiGG, VMH, KEGG or MetaCyc, so a group may be only a fragment of its pathway.

1. alpha-D-Glucose:NADP+ 1-oxidoreductase, EC 1.1.1.21
   NADPH + D-Glucose + H+ → NADP + Sorbitol  (cytosol)

2. D-Glucitol:NAD+ 2-oxidoreductase, EC 1.1.1.14, 1.1.1.15
   NAD + Sorbitol ⇌ NADH + H+ + D-Fructose  (cytosol)

3. Protein-N(pai)-phosphohistidine:sugar N(pai)-phosphotransferase, EC 2.7.1.69
   H+ + D-Fructose + Protein N-pros-phosphohistidine → D-fructose-1-phosphate + Protein histidine  (cytosol)

4. ATP:D-fructose-1-phosphate 6-phosphotransferase, EC 2.7.1.56
   ATP + D-fructose-1-phosphate → ADP + D-fructose-1,6-bisphosphate  (cytosol)

5. D-Fructose 1-phosphate D-glyceraldehyde-3-phosphate-lyase, EC 4.1.2.13
   D-fructose-1-phosphate → Glycerone-phosphate + D-Glyceraldehyde  (cytosol)

6. L-Fuculose-1-phosphate lactaldehyde-lyase, EC 4.1.2.17
   L-Fuculose1-phosphate ⇌ Glycerone-phosphate + L-Lactaldehyde  (cytosol)

7. D-Mannose 6-phosphate 1,6-phosphomutase, EC 5.4.2.8
   D-mannose-6-phosphate ⇌ D-Mannose1-phosphate  (cytosol)

8. GTP:alpha-D-mannose-1-phosphate guanylyltransferase, EC 2.7.7.13
   GTP + D-Mannose1-phosphate ⇌ PPi + GDP-mannose  (cytosol)

9. GDPmannose 4,6-hydro-lyase, EC 4.2.1.47
   GDP-mannose → H2O + GDP-4-dehydro-D-rhamnose  (cytosol)

10. GDP-L-fucose:NADP+ 4-oxidoreductase (3,5-epimerizing), EC 1.1.1.271
   NADPH + H+ + GDP-4-dehydro-D-rhamnose → NADP + GDP-L-fucose  (cytosol)

11. L-Rhamnose ketol-isomerase, EC 5.3.1.14
   L-Rhamnose ⇌ L-Rhamnulose  (cytosol)

12. ATP:L-rhamnulose 1-phosphotransferase, EC 2.7.1.5
   ATP + L-Rhamnulose ⇌ ADP + L-Rhamnulose 1-phosphate  (cytosol)

13. ATP:6-deoxy-L-galactose 1-phosphotransferase, EC 2.7.1.52
   ATP + L-Fucose ⇌ ADP + L-Fucose 1-phosphate  (cytosol)

14. L-Fucose ketol-isomerase, EC 5.3.1.25
   L-Fucose ⇌ L-Fuculose  (cytosol)

15. ATP:L-fuculose 1-phosphotransferase, EC 2.7.1.51
   ATP + L-Fuculose → ADP + L-Fuculose1-phosphate  (cytosol)